A KEGG organism pathway
Organism: Pyrodictium abyssi (Prokaryotes > Archaea > Thermoproteota > Pyrodictium)
Projected from a reference pathway through KEGG orthologs, so not all of it need apply to this organism.

Reactions:
- L-Tyrosine <=> 3-(4-Hydroxyphenyl)pyruvate. L-Tyrosine + 2-Oxoglutarate <=> 3-(4-Hydroxyphenyl)pyruvate + L-Glutamate (R00734, EC 2.6.1.1, 2.6.1.9). Catalysed by aspartate aminotransferase: PABY_07280; histidinol-phosphate aminotransferase: hisC (PABY_19010).
- L-Tyrosine => Tyramine. L-Tyrosine <=> Tyramine + CO2 (R00736, EC 4.1.1.25). Catalysed by tyrosine decarboxylase / aspartate 1-decarboxylase: mfnA (PABY_14200).
- 3,4-Dihydroxyphenylethyleneglycol <=> 3,4-Dihydroxymandelaldehyde. 3,4-Dihydroxyphenylethyleneglycol + NAD+ <=> 3,4-Dihydroxymandelaldehyde + NADH + H+ (R04880, EC 1.1.1.1). Catalysed by alcohol dehydrogenase: PABY_22110.

The pathway described above: Tyrosine metabolism - Pyrodictium abyssi
KEGG pathway pabi00350
Class: Metabolism > Amino acid metabolism
